L-aspartate degradation II

Organism: Oryza rufipogon
Source: OrufipogonCyc enzyme list, placed on PMN pathways by enzyme name (computationally predicted pathway/genome database)

Steps:
1. L-aspartate + 2-oxoglutarate <=> oxaloacetate + L-glutamate (EC 2.6.1.1; ASPAMINOTRANS-RXN)
   enzyme: aspartate transaminase, encoded by ORUFI02G10060, ORUFI06G18950, ORUFI02G37510, ORUFI01G34940, ORUFI01G42160
2. oxaloacetate + NADH + H+ <=> (S)-malate + NAD+ (EC 1.1.1.37; MALATE-DEH-RXN)
   enzyme: malate dehydrogenase, encoded by ORUFI10G14050, ORUFI02G28460, ORUFI01G06230, ORUFI11G14630, ORUFI04G22520, ORUFI07G15540, ORUFI12G22060, ORUFI01G32430, ORUFI01G27600, ORUFI01G33630, ORUFI05G06110, ORUFI07G24280, ORUFI01G39320, ORUFI05G28580, ORUFI08G17670, ORUFI03G37250, ORUFI08G26240

Genes (22): ORUFI02G10060, ORUFI06G18950, ORUFI02G37510, ORUFI01G34940, ORUFI01G42160, ORUFI10G14050, ORUFI02G28460, ORUFI01G06230, ORUFI11G14630, ORUFI04G22520, ORUFI07G15540, ORUFI12G22060, ORUFI01G32430, ORUFI01G27600, ORUFI01G33630, ORUFI05G06110, ORUFI07G24280, ORUFI01G39320, ORUFI05G28580, ORUFI08G17670, ORUFI03G37250, ORUFI08G26240

Identifier: MALATE-ASPARTATE-SHUTTLE-PWY
Pathway class: Generation of Precursor Metabolites and Energy
Evidence in the reference record: computational

Summary (from the reference record of this pathway):
In this eukaryotic route of aspartate degradation, aspartate is converted to malate as part of the reversible malate-aspartate shuttle. This pathway spans the mitochondrial and cytoplasmic spaces, transferring reducing equivalents across the mitochondrial membrane. It is one of several shuttle mechanisms used to transfer electrons from cytosolic NADH produced by glycolysis into the mitochondrion, because NADH itself cannot cross the inner mitochondrial membrane. Inside the mitochondrion, NADH can be oxidized by the electron transport chain to produce ATP.

In the cytosolic reactions of this shuttle shown here, oxaloacetate produced by transamination of aspartate is reduced to malate by electrons from NADH. Malate is transported into the mitochondrial matrix via the malate-α-ketoglutarate carrier. There, malate is oxidized by NAD+ back to oxaloacetate, forming NADH. Mitochondrial oxaloacetate (which also does not readily cross the inner mitochondrial membrane) is transaminated to aspartate, which can be transported back to the cytosol via the glutamate-aspartate carrier. In the cytosol, oxaloacetate is regenerated by transamination of aspartate. Because this shuttle is reversible, electrons from NADH are brought into the mitochondrion when the NADH/NAD+ ratio is higher in the cytosol than in the mitochondrial matrix. The malate-aspartate shuttle yields approximately 3 molecules of ATP per molecule of cytosolic NADH [Voet04].

In mammals, this shuttle is found in liver, heart and kidney. The malate-aspartate shuttle may be present in fungi [PMID 14622413]. In plants, however, a malate/oxaloacetate shuttle has been described [PMID 14671011].

In another route of aspartate degradation in eukaryotes and prokaryotes, aspartate is converted to the corresponding keto acid, oxaloacetate (a TCA cycle I (prokaryotic) intermediate), by the transamination reaction shown here (see pathway L-aspartate degradation I). This reversible reaction also biosynthesizes aspartate (see pathway L-aspartate biosynthesis). In addition, aspartate is a precursor for many other compounds including lysine, threonine, methionine and NAD+ (see aspartate superpathway and pathway L-aspartate biosynthesis). In mammals and most land vertebrates, aspartate can also be degraded by entering the urea cycle at the point of citrulline, and is ultimately converted to fumarate (see pathway urea cycle). In prokaryotes, aspartate can be degraded to fumarate by aspartate ammonia-lyase (see pathway L-glutamate degradation II).
